Protein lipoylation via endogenous pathway in Thiohalobacter thiocyanaticus

Class: Protein modification. Proteins placed by automatic annotation (unreviewed entries).

Sub-pathway: protein N(6)-(lipoyl)lysine from octanoyl-[acyl-carrier-protein]
Step 1 of 2: lipoyl(octanoyl) transferase (EC 2.3.1.181). Genes: lipB (FOKN1_2863, A0A1Z4VUA2), lipB (D6C00_10605, A0A426QKS1)
  octanoyl-[ACP] + L-lysyl-[protein] = N(6)-octanoyl-L-lysyl-[protein] + holo-[ACP] + H(+) [RHEA:17665]
Step 2 of 2: lipoyl synthase (EC 2.8.1.8). Genes: lipA (FOKN1_2864, A0A1Z4VUW9), lipA (D6C00_10600, A0A426QKP8)
  [[Fe-S] cluster scaffold protein carrying a second [4Fe-4S](2+) cluster] + N(6)-octanoyl-L-lysyl-[protein] + 2 oxidized [2Fe-2S]-[ferredoxin] + 2 S-adenosyl-L-methionine + 4 H(+) = [[Fe-S] cluster scaffold protein] + N(6)-[(R)-dihydrolipoyl]-L-lysyl-[protein] + 4 Fe(3+) + 2 hydrogen sulfide + 2 5'-deoxyadenosine + 2 L-methionine + 2 reduced [2Fe-2S]-[ferredoxin] [RHEA:16585]
